A KEGG organism pathway
Organism: Ruminococcus torques (Prokaryotes > Bacteria > Clostridia > Mediterraneibacter)
Genes are placed on KEGG's reference pathway by orthology. The organism may not use every step.

[Reactions]
- beta-Alanine => Pantothenate. ATP + (R)-Pantoate + beta-Alanine <=> AMP + Diphosphate + Pantothenate (R02473, EC 6.3.2.1). Catalysed by pantoate--beta-alanine ligase: RTO_02640.
- L-Aspartate => beta-Alanine. L-Aspartate <=> beta-Alanine + CO2 (R00489, EC 4.1.1.11). Catalysed by aspartate 1-decarboxylase: RTO_02650.
- 5,6-Dihydrouracil <=> 3-Ureidopropionate. 5,6-Dihydrouracil + H2O <=> 3-Ureidopropionate (R02269, EC 3.5.2.2). Catalysed by dihydropyrimidinase: RTO_03550.

This pathway is beta-Alanine metabolism - Ruminococcus torques.
KEGG pathway rto00410
Class: Metabolism > Metabolism of other amino acids
